Lysine biosynthesis in Legionella drozanskii LLAP 1 ATCC 700990
Subsystem of EMBL GEMs Legionella drozanskii LLAP 1 ATCC 700990, a genome-scale metabolic model of Legionella drozanskii LLAP 1 ATCC 700990. It holds 3 reactions and 2 genes.
The model file names no subsystems; reactions are grouped by the subsystem or pathway that their identifiers have in BiGG, VMH, KEGG or MetaCyc, so a group may be only a fragment of its pathway.

1. L-2,3,4,5-tetrahydrodipicolinate N2-acetyltransferase, EC 2.3.1.89
   Acetyl-CoA + H2O + 2,3,4,5-Tetrahydrodipicolinate => CoA + N-Acetyl-L-2-amino-6-oxopimelate  (cytosol)
   Genes: WP_058496889.1

2. E N-acetyl-L,L-diaminopimelate aminotransferase, EC 2.6.1.-
   L-Glutamate + N-Acetyl-L-2-amino-6-oxopimelate <=> 2-Oxoglutarate + N6-Acetyl-LL-2,6-diaminoheptanedioate  (cytosol)
   Genes: WP_058497070.1

3. N-acetyl-L,L-diaminopimelate deacetylase, EC 3.5.1.47
   H2O + N6-Acetyl-LL-2,6-diaminoheptanedioate <=> LL-2,6-Diaminoheptanedioate + Acetate  (cytosol)

Genes: WP_058497070.1, WP_058496889.1